Organism: Hymenobacter rubripertinctus. Proteins placed by automatic annotation (unreviewed entries).

Sub-pathway: malonyl-CoA from acetyl-CoA
Step 1 of 1: biotin carboxylase (EC 6.3.4.14). Genes: accC (D0T11_02515, A0A418R7F3)
  N(6)-biotinyl-L-lysyl-[protein] + hydrogencarbonate + ATP = N(6)-carboxybiotinyl-L-lysyl-[protein] + ADP + phosphate + H(+) [RHEA:13501]
Step 1 of 1: acetyl-CoA carboxytransferase (EC 2.1.3.15). Genes: accD (D0T11_06525, A0A418R2Z0), accA (D0T11_03250, A0A418R7B6)
  N(6)-carboxybiotinyl-L-lysyl-[protein] + acetyl-CoA = N(6)-biotinyl-L-lysyl-[protein] + malonyl-CoA [RHEA:54728]

Not placed at a step:
Other members. Genes: accC (D0T11_01800, A0A418R889)

Pathway: malonyl-CoA biosynthesis (lipid metabolism) in Hymenobacter rubripertinctus.
